MapMan bin: Vesicle trafficking > endocytic trafficking > ESCRT-mediated sorting > ESCRT-regulatory factor (ISTL)
Species: Brachypodium distachyon
Database: MapMan bin assignment (PLAZA 5.0)
Identifier: 22.4.1.5
Parent bin: Vesicle trafficking > endocytic trafficking > ESCRT-mediated sorting

Genes assigned to this bin (10):
- LOC100821522 (IST1-like protein)
- LOC100823111 (uncharacterized LOC100823111)
- LOC100832711 (uncharacterized LOC100832711)
- LOC100836034 (uncharacterized LOC100836034)
- LOC100836100 (uncharacterized LOC100836100)
- LOC100838789 (uncharacterized LOC100838789)
- LOC100840887 (uncharacterized LOC100840887)
- LOC100841196 (uncharacterized LOC100841196)
- LOC100841500 (uncharacterized LOC100841500)
- LOC100845901 (IST1-like protein)
